Organism: Chryseobacterium piperi. Proteins placed by automatic annotation (unreviewed entries).

Sub-pathway: pyridoxal 5'-phosphate from pyridoxine 5'-phosphate
Step 1 of 1: pyridoxal 5'-phosphate synthase (EC 1.4.3.5). Genes: pdxH (IQ37_08870, A0A086BJ16)
  pyridoxine 5'-phosphate + O2 = pyridoxal 5'-phosphate + H2O2 [RHEA:15149]
  pyridoxamine 5'-phosphate + O2 + H2O = pyridoxal 5'-phosphate + H2O2 + NH4(+) [RHEA:15817]

Pathway: pyridoxal 5'-phosphate salvage (cofactor metabolism) in Chryseobacterium piperi.
